MapMan bin: Protein biosynthesis > ribosome biogenesis > small ribosomal subunit (SSU) > SSU processome > pre-40S ribosomal subunit nuclear assembly > UtpB module > assembly factor (UTP6)
Species: Cucumis sativus L.
Database: MapMan bin assignment (PLAZA 5.0)
Identifier: 17.1.3.2.1.3.6
Parent bin: Protein biosynthesis > ribosome biogenesis > small ribosomal subunit (SSU) > SSU processome > pre-40S ribosomal subunit nuclear assembly > UtpB module

Genes assigned to this bin (1):
- CsaV3_6G048920
